# RNA degradation - Pedobacter cryoconitis
KEGG pathway pcm03018
Organism: Pedobacter cryoconitis (Prokaryotes > Bacteria > Bacteroidota > Pedobacter)
The steps and any description are KEGG's general ones. This genome's genes are matched to them by orthology.
Class: Genetic Information Processing > Folding, sorting and degradation

## Genes
  AY601_3546: Enolase [K01689; EC 4.2.1.11]
  AY601_1736: Polynucleotide phosphorylase [K00962; EC 2.7.7.8]
  AY601_0089: DEAD/DEAH box helicase [K11927; EC 5.6.2.7]
  AY601_3930: RNA helicase [K11927; EC 5.6.2.7]
  AY601_4967: DEAD/DEAH box helicase [K11927; EC 5.6.2.7]
  AY601_2507: Ribonuclease R [K12573; EC 3.1.13.1]
  AY601_3565: DEAD/DEAH box helicase [K05592; EC 5.6.2.7]
  AY601_1304: Putative ATP-dependent DNA helicase [K03654; EC 5.6.2.4]
  AY601_1689: ATP-dependent DNA helicase [K03654; EC 5.6.2.4]
  AY601_0256: Transcription termination factor Rho [K03628]
  AY601_3447: Ribonuclease Y [K18682; EC 3.1.-.-]
  AY601_0054: 6-phosphofructokinase [K00850; EC 2.7.1.11]
  AY601_4178: 6-phosphofructokinase [K00850; EC 2.7.1.11]
  AY601_3592: Molecular chaperone DnaK [K04043]
  AY601_3884: 60 kDa chaperonin [K04077; EC 5.6.1.7]
  AY601_0220: Polyphosphate kinase [K00937; EC 2.7.4.1]
  AY601_2498: Polyphosphate kinase [K00937; EC 2.7.4.1]
